Tetrahydrofolate interconversion in Terrapene triunguis

Class: One-carbon metabolism. Proteins placed by automatic annotation (unreviewed entries).

Member: glycine hydroxymethyltransferase (EC 2.1.2.1). Genes: SHMT2 (A0A674J2T1), SHMT1 (A0A674JR24)
  (6R)-5,10-methylene-5,6,7,8-tetrahydrofolate + glycine + H2O = (6S)-5,6,7,8-tetrahydrofolate + L-serine [RHEA:15481]
Member: methylenetetrahydrofolate reductase (NADPH) (EC 1.5.1.53); methylenetetrahydrofolate reductase [NAD(P)H] (EC 1.5.1.20). Genes: MTHFR (A0A674KFX3)
  (6S)-5-methyl-5,6,7,8-tetrahydrofolate + NADP(+) = (6R)-5,10-methylene-5,6,7,8-tetrahydrofolate + NADPH + H(+) [RHEA:19817]
Member: formate--tetrahydrofolate ligase (EC 6.3.4.3). Genes: MTHFD1L (A0A674IA24)
  (6S)-5,6,7,8-tetrahydrofolate + formate + ATP = (6R)-10-formyltetrahydrofolate + ADP + phosphate [RHEA:20221]
Member: methenyltetrahydrofolate cyclohydrolase (EC 3.5.4.9); formate--tetrahydrofolate ligase (EC 6.3.4.3). Genes: MTHFD1 (A0A674JI69)
  (6R)-5,10-methenyltetrahydrofolate + H2O = (6R)-10-formyltetrahydrofolate + H(+) [RHEA:23700]
  (6S)-5,6,7,8-tetrahydrofolate + formate + ATP = (6R)-10-formyltetrahydrofolate + ADP + phosphate [RHEA:20221]
Other members. Genes: MTHFD1L (A0A674I6P5), LOC112123655 (A0A674K210)
